DNA replication in Lishizhenia tianjinensis

Class: Genetic information processing. Proteins placed by automatic annotation (unreviewed entries).

Member: ribonucleoside-diphosphate reductase (EC 1.17.4.1). Genes: SAMN05216474_2716 (A0A1I7BDU8)
  a 2'-deoxyribonucleoside 5'-diphosphate + [thioredoxin]-disulfide + H2O = a ribonucleoside 5'-diphosphate + [thioredoxin]-dithiol [RHEA:23252]
Other members. Genes: SAMN05216474_2715 (A0A1I7BDU3)
